# Coenzyme metabolism > pyridoxalphosphate biosynthesis > salvage biosynthetic pathway > pyridoxal kinase (SNO1/SOS4)

Organism: Brassica napus
Source: MapMan bin assignment (PLAZA 5.0)

Genes assigned to this bin (2):
- A04p11070
- C04p44790

Identifier: 7.7.2.1
Parent bin: Coenzyme metabolism > pyridoxalphosphate biosynthesis > salvage biosynthetic pathway
